One subsystem of EMBL GEMs Marinobacterium georgiense DSM 11526, a genome-scale metabolic model of Marinobacterium georgiense DSM 11526: 7 reactions and 4 genes.
The model file names no subsystems; reactions are grouped by the subsystem or pathway that their identifiers have in BiGG, VMH, KEGG or MetaCyc, so a group may be only a fragment of its pathway.

1. Aldehyde dehydrogenase  propanal  NAD
   H2O + NAD+ + Propanal => 2 H+ + NADH + Propionate (n-C3:0)  (cytosol)
   Genes: WP_091826663.1

2. Aldehyde dehydrogenase  aminoacetaldehyde  NAD
   H2O + NAD+ + Aminoacetaldehyde => Glycine + H+ + NADH  (cytosol)
   Genes: WP_091826663.1

3. Arabinose reductase, EC 1.1.1.2, 1.1.1.21
   L-Arabinose + H+ + NADPH <=> NADP+ + L Arabinitol  (cytosol)
   Genes: WP_091827192.1

4. FORAMD, EC 3.5.1.49
   H2O + Formamide => Formate + Ammonium  (cytosol)
   Genes: WP_091824888.1

5. Glyoxalate carboligase, EC 4.1.1.47
   2 Glyoxylate + H+ => CO2 + 2 Hydroxy 3 oxopropanoate  (cytosol)

6. 2 hydroxy 3 oxopropionate reductase  NAD, EC 1.1.1, 1.1.1.60
   (R)-Glycerate + NAD+ <=> H+ + NADH + 2 Hydroxy 3 oxopropanoate  (cytosol)
   Genes: WP_091824058.1

7. Inositol catabolic reactions  lumped
   ATP + 2-Inosose => ADP + Dihydroxyacetone phosphate + 2 H+ + Malonate semialdehyde  (cytosol)

Genes: WP_091826663.1, WP_091827192.1, WP_091824888.1, WP_091824058.1

Subsystem: Carbohydrates and related molecules